MapMan bin: Protein modification > protein folding > nascent polypeptide chaperone (TF)
Species: Lonicera japonica
Database: MapMan bin assignment (PLAZA 5.0)
Identifier: 18.13.3
Parent bin: Protein modification > protein folding

Genes assigned to this bin (1):
- Lj1C880T10
